FMN biosynthesis in Weissella viridescens

Class: Cofactor biosynthesis. Proteins placed by automatic annotation (unreviewed entries).

Sub-pathway: FMN from riboflavin (ATP route)
Step 1 of 1: riboflavin kinase (EC 2.7.1.26); FAD synthase (EC 2.7.7.2). Genes: IV50_GL000017 (A0A0R2H1A5)
  riboflavin + ATP = FMN + ADP + H(+) [RHEA:14357]
  FMN + ATP + H(+) = FAD + diphosphate [RHEA:17237]
